MapMan bin: Photosynthesis > photorespiration
Species: Manihot esculenta
Database: MapMan bin assignment (MapMan store resource 540)
Identifier: 1.3
Parent bin: Photosynthesis
Child terms with annotated genes: Photosynthesis > photorespiration > phosphoglycolate phosphatase (2); Photosynthesis > photorespiration > glycolate oxidase (2); Photosynthesis > photorespiration > aminotransferase activities (4); Photosynthesis > photorespiration > glycine decarboxylase complex (5); Photosynthesis > photorespiration > serine hydroxymethyltransferase (SHM) (9); Photosynthesis > photorespiration > hydroxypyruvate reductase activities (9); Photosynthesis > photorespiration > glycerate kinase (1); Photosynthesis > photorespiration > glycerate:glycolate transporter (1)

Photosynthesis > photorespiration > phosphoglycolate phosphatase (2):
- LOC110620203 (phosphoglycolate phosphatase 2)
- manes.13g001100

Photosynthesis > photorespiration > glycolate oxidase (2):
- LOC110600955 (peroxisomal (S)-2-hydroxy-acid oxidase)
- LOC110604412 ((S)-2-hydroxy-acid oxidase GLO1)

Photosynthesis > photorespiration > aminotransferase activities (4):
- LOC110600432 (serine--glyoxylate aminotransferase)
- LOC110609356 (serine--glyoxylate aminotransferase)
- LOC110627295 (glutamate--glyoxylate aminotransferase 2)
- LOC110629550 (glutamate--glyoxylate aminotransferase 2)

Photosynthesis > photorespiration > glycine decarboxylase complex (5):
LOC110601243, LOC110604177, LOC110605214, LOC110612238, LOC110618689

Photosynthesis > photorespiration > serine hydroxymethyltransferase (SHM) (9):
- LOC110601861 (serine hydroxymethyltransferase 4)
- LOC110602559 (serine hydroxymethyltransferase 4)
- LOC110604068 (serine hydroxymethyltransferase 3, chloroplastic)
- LOC110606415 (serine hydroxymethyltransferase, mitochondrial)
- LOC110607048 (serine hydroxymethyltransferase 7)
- LOC110610302 (serine hydroxymethyltransferase 4)
- LOC110619493 (serine hydroxymethyltransferase 7)
- LOC110628494 (serine hydroxymethyltransferase, mitochondrial)
- LOC110630137 (serine hydroxymethyltransferase, mitochondrial)

Photosynthesis > photorespiration > hydroxypyruvate reductase activities (9):
LOC110614212, LOC110614536, manes.02g029500, LOC110612768, LOC110612770, LOC110614991, LOC110626169, LOC110614547, LOC110628293

Photosynthesis > photorespiration > glycerate kinase (1):
LOC110612515

Photosynthesis > photorespiration > glycerate:glycolate transporter (1):
- LOC110604493 (plastidal glycolate/glycerate translocator 1, chloroplastic)
